# Pentose phosphate pathway - Saliniradius amylolyticus
KEGG pathway salh00030
Organism: Saliniradius amylolyticus (Prokaryotes > Bacteria > other Gammaproteobacteria > Saliniradius)
Derived from the reference map by orthology, which does not show that the pathway is active here.
Class: Metabolism > Carbohydrate metabolism

The pentose phosphate pathway is a process of glucose turnover that produces NADPH as reducing equivalents and pentoses as essential parts of nucleotides. There are two different phases in the pathway. One is irreversible oxidative phase in which glucose-6P is converted to ribulose-5P by oxidative decarboxylation, and NADPH is generated. The other is reversible non-oxidative phase in which phosphorylated sugars are interconverted to generate xylulose-5P, ribulose-5P, and ribose-5P. Phosphoribosyl pyrophosphate (PRPP) formed from ribose-5P is an activated compound used in the biosynthesis of histidine and purine/pyrimidine nucleotides. This pathway map also shows the Entner-Doudoroff pathway where 6-P-gluconate is dehydrated and then cleaved into pyruvate and glyceraldehyde-3P.

## Pentose phosphate pathway (Pentose phosphate cycle) (module M00004, complete in this genome)
(1) beta-D-Glucose 6-phosphate => D-Glucono-1,5-lactone 6-phosphate. beta-D-Glucose 6-phosphate + NADP+ <=> D-Glucono-1,5-lactone 6-phosphate + NADPH + H+ (R02736, EC 1.1.1.363, 1.1.1.49). Catalysed by glucose-6-phosphate 1-dehydrogenase: g6pD (HMF8227_01668). Alternatively: beta-D-Glucose 6-phosphate + NAD+ <=> D-Glucono-1,5-lactone 6-phosphate + NADH + H+ (R10907, EC 1.1.1.363). Catalysed by glucose-6-phosphate 1-dehydrogenase: g6pD.
(2) D-Glucono-1,5-lactone 6-phosphate => 6-Phospho-D-gluconate. D-Glucono-1,5-lactone 6-phosphate + H2O <=> 6-Phospho-D-gluconate (R02035, EC 3.1.1.31). Catalysed by 6-phosphogluconolactonase: pglS (HMF8227_01667).
(3) 6-Phospho-D-gluconate => D-Ribulose 5-phosphate. 6-Phospho-D-gluconate + NADP+ <=> D-Ribulose 5-phosphate + CO2 + NADPH + H+ (R01528, EC 1.1.1.44). Catalysed by 6-phosphogluconate dehydrogenase: gntZ (HMF8227_01686). Alternatively: 6-Phospho-D-gluconate + NAD+ <=> D-Ribulose 5-phosphate + CO2 + NADH + H+ (R10221, EC 1.1.1.343). Catalysed by 6-phosphogluconate dehydrogenase: gntZ.
(4) D-Ribulose 5-phosphate <=> D-Xylulose 5-phosphate (R01529, EC 5.1.3.1). Catalysed by ribulose-phosphate 3-epimerase: HMF8227_02742.
(5) From the product of step 3: D-Ribulose 5-phosphate <=> D-Ribose 5-phosphate. D-Ribose 5-phosphate <=> D-Ribulose 5-phosphate (R01056, EC 5.3.1.6). Catalysed by ribose 5-phosphate isomerase A: rpiA (HMF8227_00629).
(6) D-Ribose 5-phosphate + D-Xylulose 5-phosphate <=> Sedoheptulose 7-phosphate + D-Glyceraldehyde 3-phosphate. Sedoheptulose 7-phosphate + D-Glyceraldehyde 3-phosphate <=> D-Ribose 5-phosphate + D-Xylulose 5-phosphate (R01641, EC 2.2.1.1). Catalysed by transketolase: tktA (HMF8227_00621).
(7) Sedoheptulose 7-phosphate + D-Glyceraldehyde 3-phosphate <=> D-Erythrose 4-phosphate + D-Fructose 6-phosphate (R08575, EC 2.2.1.2). Catalysed by transaldolase: talA (HMF8227_02430).
(8) D-Erythrose 4-phosphate + D-Xylulose 5-phosphate <=> D-Fructose 6-phosphate + D-Glyceraldehyde 3-phosphate. D-Fructose 6-phosphate + D-Glyceraldehyde 3-phosphate <=> D-Erythrose 4-phosphate + D-Xylulose 5-phosphate (R01067, EC 2.2.1.1). Catalysed by transketolase: tktA.
(9) D-Fructose 6-phosphate <=> alpha-D-Glucose 6-phosphate. alpha-D-Glucose 6-phosphate <=> D-Fructose 6-phosphate (R13199, EC 5.3.1.9). Catalysed by glucose-6-phosphate isomerase: HMF8227_02431.
(10) alpha-D-Glucose 6-phosphate <=> beta-D-Glucose 6-phosphate (R02739, EC 5.3.1.9). Catalysed by glucose-6-phosphate isomerase: HMF8227_02431.

## Entner-Doudoroff pathway, glucose-6P => glyceraldehyde-3P + pyruvate (module M00008, complete in this genome)
(1) beta-D-Glucose 6-phosphate => D-Glucono-1,5-lactone 6-phosphate. Reaction R02736 (g6pD), as in step 1 of module M00004.
(2) D-Glucono-1,5-lactone 6-phosphate => 6-Phospho-D-gluconate. Reaction R02035 (pglS), as in step 2 of module M00004.
(3) 6-Phospho-D-gluconate => 2-Dehydro-3-deoxy-6-phospho-D-gluconate. 6-Phospho-D-gluconate <=> 2-Dehydro-3-deoxy-6-phospho-D-gluconate + H2O (R02036, EC 4.2.1.12). Catalysed by phosphogluconate dehydratase: HMF8227_01666.
(4) 2-Dehydro-3-deoxy-6-phospho-D-gluconate <=> D-Glyceraldehyde 3-phosphate + Pyruvate (R05605, EC 4.1.2.14). Catalysed by 2-dehydro-3-deoxyphosphogluconate aldolase / (4S)-4-hydroxy-2-oxoglutarate aldolase: HMF8227_01664.

## Further reactions
- D-Fructose 6-phosphate => D-Fructose 1,6-bisphosphate. ATP + D-Fructose 6-phosphate <=> ADP + D-Fructose 1,6-bisphosphate (R00756, EC 2.7.1.11). Catalysed by 6-phosphofructokinase 1: pfkA (HMF8227_01587).
- D-Fructose 1,6-bisphosphate <=> D-Glyceraldehyde 3-phosphate. D-Fructose 1,6-bisphosphate <=> Glycerone phosphate + D-Glyceraldehyde 3-phosphate (R01068, EC 4.1.2.13). Catalysed by fructose-bisphosphate aldolase, class I: aldO (HMF8227_00624).
- D-Ribose 5-phosphate <=> 5-Phospho-alpha-D-ribose 1-diphosphate. ATP + D-Ribose 5-phosphate <=> AMP + 5-Phospho-alpha-D-ribose 1-diphosphate (R01049, EC 2.7.6.1). Catalysed by ribose-phosphate pyrophosphokinase: prpS (HMF8227_01008).
- 2-Dehydro-3-deoxy-D-gluconate => 2-Dehydro-3-deoxy-6-phospho-D-gluconate. ATP + 2-Dehydro-3-deoxy-D-gluconate <=> ADP + 2-Dehydro-3-deoxy-6-phospho-D-gluconate (R01541, EC 2.7.1.45). Catalysed by 2-dehydro-3-deoxygluconokinase: kdgK (HMF8227_02596).
- D-Fructose 1,6-bisphosphate => D-Fructose 6-phosphate. D-Fructose 1,6-bisphosphate + H2O <=> D-Fructose 6-phosphate + Orthophosphate (R00762, EC 3.1.3.11). Catalysed by fructose-1,6-bisphosphatase I: HMF8227_00249.
- alpha-D-Glucose 6-phosphate <=> beta-D-Fructose 6-phosphate (R02740, EC 5.3.1.9). Catalysed by glucose-6-phosphate isomerase: HMF8227_02431.
- D-Glucono-1,5-lactone => D-Gluconic acid. D-Glucono-1,5-lactone + H2O <=> D-Gluconic acid (R01519, EC 3.1.1.17). Catalysed by gluconolactonase: HMF8227_00661.
- D-Ribose <=> D-Ribose 5-phosphate. ATP + D-Ribose <=> ADP + D-Ribose 5-phosphate (R01051, EC 2.7.1.15). Catalysed by ribokinase: rbsK (HMF8227_00241).
- alpha-D-Ribose 1-phosphate <=> D-Ribose 5-phosphate (R01057, EC 5.4.2.2). Catalysed by phosphoglucomutase: HMF8227_01654.
- Deoxyribose <=> 2-Deoxy-D-ribose 5-phosphate. 2-Deoxy-D-ribose 5-phosphate + ADP <=> Deoxyribose + ATP (R02750, EC 2.7.1.15). Catalysed by ribokinase: rbsK.

## Modules complete in this genome
- Pentose phosphate pathway (Pentose phosphate cycle) (M00004)
- PRPP biosynthesis, ribose-5P => PRPP (M00005)
- Pentose phosphate pathway, oxidative phase, glucose-6P => ribulose-5P (M00006)
- Pentose phosphate pathway, non-oxidative phase, fructose-6P => ribose-5P (M00007)
- Entner-Doudoroff pathway, glucose-6P => glyceraldehyde-3P + pyruvate (M00008)
